Organism: Durio zibethinus
Source: MapMan bin assignment (PLAZA 5.0)

Genes assigned to this bin (16):
Duzib170G0725 Duzib052G0354 Duzib170G0015 Duzib138G0471 Duzib093G1713 Duzib212G0358 Duzib138G0311 Duzib133G0397 Duzib248G0179 Duzib151G0788 Duzib133G1356 Duzib132G1027 Duzib116G0328 Duzib147G0336 Duzib150G1311 Duzib168G0960

MapMan bin: Cell wall organisation > cell wall proteins > hydroxyproline-rich glycoprotein activities > arabinogalactan-protein activities > classical arabinogalactan protein
Identifier: 21.4.1.1.1
Parent bin: Cell wall organisation > cell wall proteins > hydroxyproline-rich glycoprotein activities > arabinogalactan-protein activities
